# Mismatch repair - Candidatus Thiothrix putei
KEGG pathway tput03430
Organism: Candidatus Thiothrix putei (Prokaryotes > Bacteria > other Gammaproteobacteria > Thiothrix)
Genes are placed on KEGG's reference pathway by orthology. The organism may not use every step.
Only part of this genome's gene assignments is listed here.
Class: Genetic Information Processing > Replication and repair

[Genes]
ligA (QJT81_07440): DNA ligase (NAD+) [K01972; EC 6.5.1.2]
dnaN (QJT81_00525): DNA polymerase III subunit beta [K02338; EC 2.7.7.7]
holA (QJT81_16060): DNA polymerase III subunit delta [K02340; EC 2.7.7.7]
holB (QJT81_11325): DNA polymerase III subunit delta' [K02341; EC 2.7.7.7]
dnaX (QJT81_17135): DNA polymerase III subunit gamma/tau [K02343; EC 2.7.7.7]
ssb (QJT81_14690): single-strand DNA-binding protein [K03111]
mutS (QJT81_13260): DNA mismatch repair protein MutS [K03555]
mutL (QJT81_19895): DNA mismatch repair protein MutL [K03572]
xseA (QJT81_13910): exodeoxyribonuclease VII large subunit [K03601; EC 3.1.11.6]
uvrD (QJT81_03850): ATP-dependent DNA helicase UvrD/PcrA/SRS2 [K03657; EC 5.6.2.4]
